One subsystem of Gut microbiome atlas model msp_0888, a genome-scale metabolic model of unclassified Muribaculaceae (metagenomic species pangenome msp_0888): 3 reactions.
The model file names no subsystems; reactions are grouped by the subsystem or pathway that their identifiers have in BiGG, VMH, KEGG or MetaCyc, so a group may be only a fragment of its pathway.

- L-Aspartate + H+ => CO2 + beta-Alanine in the cytosol. L-Aspartate 1-carboxy-lyase (EC 4.1.1.11, 4.1.1.15), no gene assigned.
- ATP + beta-Alanine + Pantoate => PPi + AMP + PAN in the cytosol. (R)-Pantoate:beta-alanine ligase (AMP-forming) (EC 6.3.2.1), no gene assigned.
- Acrylyl-CoA + FADH2 => FAD + Propionyl-CoA in the cytosol. Propanoyl-CoA:(acceptor) 2,3-oxidoreductase (EC 1.3.99.3), no gene assigned.

Subsystem: beta-Alanine metabolism